Photosynthesis > CAM/C4 photosynthesis > phosphoenolpyruvate (PEP) carboxylase activity > PEP carboxylase regulatory kinase (PPCK)
Zoysia japonica ssp. nagirizaki, MapMan bin assignment (PLAZA 5.0)

Identifier: 1.4.1.2
Parent bin: Photosynthesis > CAM/C4 photosynthesis > phosphoenolpyruvate (PEP) carboxylase activity

Genes assigned to this bin (3):
- Zjn_sc00007.1.g11950.1.sm.mkhc
- Zjn_sc00017.1.g00100.1.sm.mkhc
- Zjn_sc00007.1.g01470.1.am.mk
